Purine synthesis in Brachyspira aalborgi 513A
Subsystem of AGORA2 Brachyspira aalborgi 513A, a genome-scale metabolic model of Brachyspira aalborgi 513A, version 2.01. It holds 11 reactions and 9 genes.

1. adenylsuccinate lyase, EC 4.3.2.2
   N6-(1,2-Dicarboxyethyl)-AMP <-> AMP + Fumarate  (cytosol)
   Genes: Brachyspira_aalborgi_513A__.RAST.CDS.1362

2. adenylosuccinate lyase, EC 4.3.2.2
   (S)-2-[5-Amino-1-(5-phospho-D-ribosyl)imidazole-4-carboxamido]succinate <-> 5-Amino-1-(5-Phospho-D-ribosyl)imidazole-4-carboxamide + Fumarate  (cytosol)
   Genes: Brachyspira_aalborgi_513A__.RAST.CDS.1362

3. Phosphoribosylaminoimidazolecarboxamide Formyltransferase, EC 2.1.2.3
   10-Formyltetrahydrofolate + 5-Amino-1-(5-Phospho-D-ribosyl)imidazole-4-carboxamide <-> 5-Formamido-1-(5-phospho-D-ribosyl)imidazole-4-carboxamide + 5,6,7,8-Tetrahydrofolate  (cytosol)
   Genes: Brachyspira_aalborgi_513A__.RAST.CDS.1747 and Brachyspira_aalborgi_513A__.RAST.CDS.1747

4. IMP Cyclohydrolase, EC 2.1.2.3, 3.5.4.10
   H2O + IMP <-> 5-Formamido-1-(5-phospho-D-ribosyl)imidazole-4-carboxamide  (cytosol)
   Genes: Brachyspira_aalborgi_513A__.RAST.CDS.1747 and Brachyspira_aalborgi_513A__.RAST.CDS.1747

5. Glutamine Phosphoribosyldiphosphate Amidotransferase, EC 2.4.2.14
   L-glutamine + H2O + 5-Phospho-alpha-D-ribose 1-diphosphate -> L-glutamate + Diphosphate + 5-Phospho-beta-D-ribosylamine  (cytosol)
   Genes: Brachyspira_aalborgi_513A__.RAST.CDS.1001

6. phosphoribosylglycinamide synthetase, EC 6.3.4.13
   ATP + Glycine + 5-Phospho-beta-D-ribosylamine -> ADP + N1-(5-Phospho-D-ribosyl)glycinamide + H+ + phosphate  (cytosol)
   Genes: Brachyspira_aalborgi_513A__.RAST.CDS.1746

7. phosphoribosylglycinamide formyltransferase, irreversible, EC 2.1.2.2
   10-Formyltetrahydrofolate + N1-(5-Phospho-D-ribosyl)glycinamide -> N2-Formyl-N1-(5-phospho-D-ribosyl)glycinamide + H+ + 5,6,7,8-Tetrahydrofolate  (cytosol)
   Genes: Brachyspira_aalborgi_513A__.RAST.CDS.1003

8. Phosphoribosylformylglycinamidine Synthase, EC 6.3.5.3
   ATP + N2-Formyl-N1-(5-phospho-D-ribosyl)glycinamide + L-glutamine + H2O -> ADP + 2-(Formamido)-N1-(5-phospho-D-ribosyl)acetamidine + L-glutamate + H+ + phosphate  (cytosol)
   Genes: Brachyspira_aalborgi_513A__.RAST.CDS.1745 and unknown gene and Brachyspira_aalborgi_513A__.RAST.CDS.1745

9. phosphoribosylaminoimidazole synthase, EC 6.3.3.1
   ATP + 2-(Formamido)-N1-(5-phospho-D-ribosyl)acetamidine -> ADP + 5-amino-1-(5-phospho-D-ribosyl)imidazole + 2 H+ + phosphate  (cytosol)
   Genes: Brachyspira_aalborgi_513A__.RAST.CDS.1002

10. Phosphoribosylaminoimidazole carboxylase, EC 4.1.1.21
   5-amino-1-(5-phospho-D-ribosyl)imidazole + ATP + Bicarbonate -> 5-amino-1-(5-phospho-D-ribosyl)imidazole-4-carboxylate + ADP + H+ + phosphate  (cytosol)
   Genes: Brachyspira_aalborgi_513A__.RAST.CDS.999 and unknown gene

11. phosphoribosylaminoimidazolesuccinocarboxamide synthase, EC 6.3.2.6
   5-amino-1-(5-phospho-D-ribosyl)imidazole-4-carboxylate + L-aspartate + ATP -> (S)-2-[5-Amino-1-(5-phospho-D-ribosyl)imidazole-4-carboxamido]succinate + ADP + H+ + phosphate  (cytosol)
   Genes: Brachyspira_aalborgi_513A__.RAST.CDS.1000

Genes: Brachyspira_aalborgi_513A__.RAST.CDS.1362, Brachyspira_aalborgi_513A__.RAST.CDS.1747, Brachyspira_aalborgi_513A__.RAST.CDS.999, Brachyspira_aalborgi_513A__.RAST.CDS.1003, Brachyspira_aalborgi_513A__.RAST.CDS.1001, Brachyspira_aalborgi_513A__.RAST.CDS.1746, Brachyspira_aalborgi_513A__.RAST.CDS.1002, Brachyspira_aalborgi_513A__.RAST.CDS.1000, Brachyspira_aalborgi_513A__.RAST.CDS.1745